Organism: Rubrivivax rivuli. Proteins placed by automatic annotation (unreviewed entries).

Sub-pathway: chorismate from D-erythrose 4-phosphate and phosphoenolpyruvate
Step 1 of 7: 3-deoxy-7-phosphoheptulonate synthase (EC 2.5.1.54). Genes: EOE66_19485 (A0A437RAL6), EOE66_02630 (A0A437RRS2)
  D-erythrose 4-phosphate + phosphoenolpyruvate + H2O = 7-phospho-2-dehydro-3-deoxy-D-arabino-heptonate + phosphate [RHEA:14717]
Step 2 of 7: 3-dehydroquinate synthase (EC 4.2.3.4). Genes: aroB (EOE66_06670, A0A437RKZ1)
  7-phospho-2-dehydro-3-deoxy-D-arabino-heptonate = 3-dehydroquinate + phosphate [RHEA:21968]
Step 3 of 7: 3-dehydroquinate dehydratase (EC 4.2.1.10). Genes: aroQ (EOE66_08465, A0A437RLS6)
  3-dehydroquinate = 3-dehydroshikimate + H2O [RHEA:21096]
Step 4 of 7: shikimate dehydrogenase (NADP(+)) (EC 1.1.1.25). Genes: aroE (EOE66_08445, A0A437RLQ8)
  shikimate + NADP(+) = 3-dehydroshikimate + NADPH + H(+) [RHEA:17737]
Step 5 of 7: shikimate kinase (EC 2.7.1.71). Genes: aroK (EOE66_12765, A0A437RE47), aroK (EOE66_06665, A0A437RM03)
  shikimate + ATP = 3-phosphoshikimate + ADP + H(+) [RHEA:13121]
Step 6 of 7: 3-phosphoshikimate 1-carboxyvinyltransferase (EC 2.5.1.19). Genes: aroA (EOE66_12285, A0A437RIM1)
  3-phosphoshikimate + phosphoenolpyruvate = 5-O-(1-carboxyvinyl)-3-phosphoshikimate + phosphate [RHEA:21256]
Step 7 of 7: chorismate synthase (EC 4.2.3.5). Genes: aroC (EOE66_14020, A0A437REQ0)
  5-O-(1-carboxyvinyl)-3-phosphoshikimate = chorismate + phosphate [RHEA:21020]

Pathway: chorismate biosynthesis (metabolic intermediate biosynthesis) in Rubrivivax rivuli.
